# GSMUA_Achr5G18390_001 targets

Organism: Musa acuminata
Source: PlantRegMap
Method: promoter scan with the factor's binding motif, no further support

Genes with the motif in their promoter (704):
GSMUA_Achr1G19460_001, GSMUA_Achr1G22420_001, GSMUA_Achr11G18850_001, GSMUA_Achr4G25420_001, GSMUA_Achr3G29410_001, GSMUA_Achr1G15490_001, GSMUA_Achr7G07440_001, GSMUA_Achr11G25350_001, GSMUA_Achr6G35300_001, GSMUA_Achr9G28840_001, GSMUA_Achr11G00020_001, GSMUA_Achr7G22610_001, GSMUA_Achr3G07040_001, GSMUA_Achr4G14642_001, GSMUA_Achr5G17900_001, GSMUA_Achr1G10270_001, GSMUA_AchrUn_randomG03440_001, GSMUA_Achr5G19570_001, GSMUA_Achr7G05650_001, GSMUA_Achr6G32380_001, GSMUA_Achr10G12720_001, GSMUA_Achr6G17760_001, GSMUA_Achr5G17640_001, GSMUA_Achr7G17350_001, GSMUA_Achr1G14370_001,
GSMUA_Achr3G03760_001, GSMUA_Achr6G28500_001, GSMUA_Achr5G03500_001, GSMUA_Achr7G22300_001, GSMUA_Achr10G09580_001, GSMUA_Achr2G06100_001, GSMUA_Achr1G27890_001, GSMUA_Achr2G14670_001, GSMUA_Achr8G04140_001, GSMUA_Achr1G23420_001, GSMUA_Achr9G28210_001, GSMUA_Achr2G10090_001, GSMUA_Achr2G17750_001, GSMUA_Achr5G25440_001, GSMUA_Achr4G33500_001, GSMUA_Achr5G13880_001, GSMUA_Achr8G00480_001, GSMUA_Achr9G14780_001, GSMUA_Achr3G26390_001, GSMUA_Achr1G09400_001, GSMUA_Achr8G04520_001, GSMUA_Achr10G16090_001, GSMUA_Achr4G11160_001, GSMUA_Achr3G02390_001, GSMUA_Achr1G23610_001,
GSMUA_AchrUn_randomG20140_001, GSMUA_Achr11G21960_001, GSMUA_Achr5G10020_001, GSMUA_AchrUn_randomG19570_001, GSMUA_Achr3G10070_001, GSMUA_Achr1G05730_001, GSMUA_Achr1G01680_001, GSMUA_Achr5G05410_001, GSMUA_Achr6G04600_001, GSMUA_Achr3G29320_001, GSMUA_Achr3G01130_001, GSMUA_Achr3G28260_001, GSMUA_Achr9G05200_001, GSMUA_Achr6G04840_001, GSMUA_Achr10G07300_001, GSMUA_Achr11G24760_001, GSMUA_Achr8G22090_001, GSMUA_Achr7G13630_001, GSMUA_Achr1G11060_001, GSMUA_Achr1G12050_001, GSMUA_Achr8G06320_001, GSMUA_Achr8G00200_001, GSMUA_Achr5G22730_001, GSMUA_Achr9G09130_001, GSMUA_Achr5G13960_001,
GSMUA_Achr9G24030_001, GSMUA_Achr10G04620_001, GSMUA_Achr11G21990_001, GSMUA_Achr9G03950_001, GSMUA_Achr9G16860_001, GSMUA_Achr6G02340_001, GSMUA_Achr9G17770_001, GSMUA_Achr8G30900_001, GSMUA_Achr11G06950_001, GSMUA_Achr7G24310_001, GSMUA_Achr10G23950_001, GSMUA_Achr10G21590_001, GSMUA_Achr7G05720_001, GSMUA_Achr6G34620_001, GSMUA_Achr9G16810_001, GSMUA_Achr2G00200_001, GSMUA_Achr8G09700_001, GSMUA_Achr5G09420_001, GSMUA_Achr5G16750_001, GSMUA_Achr5G25320_001, GSMUA_Achr5G13940_001, GSMUA_Achr6G00600_001, GSMUA_Achr2G22000_001, GSMUA_Achr2G10850_001, GSMUA_Achr10G25600_001,
GSMUA_Achr9G06750_001, GSMUA_Achr4G07470_001, GSMUA_Achr10G19940_001, GSMUA_Achr3G00550_001, GSMUA_Achr5G08440_001, GSMUA_Achr10G05840_001, GSMUA_Achr8G03502_001, GSMUA_Achr3G22980_001, GSMUA_Achr1G07360_001, GSMUA_Achr11G19110_001, GSMUA_Achr5G24550_001, GSMUA_Achr6G27090_001, GSMUA_Achr6G12870_001, GSMUA_Achr5G03970_001, GSMUA_Achr11G01880_001, GSMUA_Achr11G06160_001, GSMUA_Achr10G06330_001, GSMUA_Achr7G13900_001, GSMUA_Achr6G12340_001, GSMUA_AchrUn_randomG26260_001, GSMUA_Achr11G11090_001, GSMUA_Achr9G01520_001, GSMUA_Achr11G20590_001, GSMUA_Achr5G11130_001, GSMUA_Achr9G07070_001,
GSMUA_Achr10G27960_001, GSMUA_AchrUn_randomG09250_001, GSMUA_Achr7G03060_001, GSMUA_Achr7G23840_001, GSMUA_Achr5G28600_001, GSMUA_Achr6G13880_001, GSMUA_Achr11G02080_001, GSMUA_Achr9G30900_001, GSMUA_Achr5G18910_001, GSMUA_Achr8G18890_001, GSMUA_AchrUn_randomG14160_001, GSMUA_Achr3G05040_001, GSMUA_Achr9G01930_001, GSMUA_Achr6G28470_001, GSMUA_Achr7G00590_001, GSMUA_Achr6G18130_001, GSMUA_Achr10G02430_001, GSMUA_Achr5G14190_001, GSMUA_Achr3G24780_001, GSMUA_Achr1G03150_001, GSMUA_Achr7G05600_001, GSMUA_Achr4G28690_001, GSMUA_AchrUn_randomG16110_001, GSMUA_Achr6G08110_001, GSMUA_Achr8G22100_001,
GSMUA_Achr6G05920_001, GSMUA_Achr5G24010_001, GSMUA_Achr7G13360_001, GSMUA_Achr7G01250_001, GSMUA_AchrUn_randomG08190_001, GSMUA_Achr6G23110_001, GSMUA_Achr5G02120_001, GSMUA_Achr1G25890_001, GSMUA_Achr5G22530_001, GSMUA_Achr10G15390_001, GSMUA_Achr3G01180_001, GSMUA_Achr4G24320_001, GSMUA_Achr10G31020_001, GSMUA_Achr3G26250_001, GSMUA_Achr10G09510_001, GSMUA_Achr1G00270_001, GSMUA_Achr1G20750_001, GSMUA_Achr9G03650_001, GSMUA_AchrUn_randomG05250_001, GSMUA_Achr9G14010_001, GSMUA_Achr5G02750_001, GSMUA_Achr3G02820_001, GSMUA_AchrUn_randomG17350_001, GSMUA_Achr5G08060_001, GSMUA_Achr10G07260_001,
GSMUA_Achr9G14480_001, GSMUA_Achr7G09070_001, GSMUA_Achr1G17910_001, GSMUA_Achr2G16150_001, GSMUA_Achr11G06240_001, GSMUA_Achr8G21690_001, GSMUA_Achr4G26860_001, GSMUA_Achr11G09950_001, GSMUA_Achr4G25780_001, GSMUA_Achr5G03240_001, GSMUA_Achr1G00250_001, GSMUA_Achr3G16062_001, GSMUA_Achr8G33590_001, GSMUA_Achr9G13040_001, GSMUA_Achr2G22200_001, GSMUA_Achr6G05840_001, GSMUA_Achr9G23110_001, GSMUA_Achr1G22320_001, GSMUA_Achr11G01210_001, GSMUA_Achr4G00870_001, GSMUA_Achr7G24590_001, GSMUA_Achr2G01360_001, GSMUA_Achr10G19380_001, GSMUA_Achr1G18620_001, GSMUA_Achr2G00270_001,
GSMUA_Achr8G28990_001, GSMUA_Achr7G18560_001, GSMUA_Achr10G10540_001, GSMUA_Achr6G16420_001, GSMUA_Achr5G04750_001, GSMUA_Achr2G09140_001, GSMUA_Achr9G20150_001, GSMUA_Achr9G30660_001, GSMUA_AchrUn_randomG05400_001, GSMUA_AchrUn_randomG07240_001, GSMUA_Achr2G19830_001, GSMUA_Achr11G25580_001, GSMUA_Achr4G22870_001, GSMUA_Achr11G10720_001, GSMUA_Achr6G34810_001, GSMUA_Achr9G02680_001, GSMUA_Achr2G19520_001, GSMUA_Achr3G10550_001, GSMUA_Achr1G05470_001, GSMUA_Achr5G29120_001, GSMUA_Achr1G23310_001, GSMUA_Achr11G14700_001, GSMUA_Achr9G08490_001, GSMUA_Achr8G19150_001, GSMUA_Achr4G15700_001,
GSMUA_Achr5G10240_001, GSMUA_Achr6G09610_001, GSMUA_AchrUn_randomG20060_001, GSMUA_Achr10G10450_001, GSMUA_Achr5G05290_001, GSMUA_Achr1G27370_001, GSMUA_Achr10G23370_001, GSMUA_Achr4G15440_001, GSMUA_Achr8G26900_001, GSMUA_Achr4G15950_001, GSMUA_Achr3G25350_001, GSMUA_Achr2G12150_001, GSMUA_Achr2G00550_001, GSMUA_Achr11G14160_001, GSMUA_Achr11G02240_001, GSMUA_Achr3G21260_001, GSMUA_Achr9G16820_001, GSMUA_Achr3G10040_001, GSMUA_Achr10G06930_001, GSMUA_Achr6G22160_001, GSMUA_Achr10G01540_001, GSMUA_Achr5G02570_001, GSMUA_Achr3G30510_001, GSMUA_Achr9G28360_001, GSMUA_Achr2G14660_001,
GSMUA_Achr10G11090_001, GSMUA_Achr10G22820_001, GSMUA_Achr9G16580_001, GSMUA_Achr2G18340_001, GSMUA_Achr1G24170_001, GSMUA_Achr4G27830_001, GSMUA_Achr5G18380_001, GSMUA_Achr10G06300_001, GSMUA_Achr11G12030_001, GSMUA_Achr3G30210_001, GSMUA_Achr9G07030_001, GSMUA_Achr2G12490_001, GSMUA_Achr7G05590_001, GSMUA_Achr11G13640_001, GSMUA_AchrUn_randomG01600_001, GSMUA_Achr9G26742_001, GSMUA_Achr11G08320_001, GSMUA_Achr10G23590_001, GSMUA_Achr3G08860_001, GSMUA_Achr1G13630_001, GSMUA_AchrUn_randomG02190_001, GSMUA_Achr4G20520_001, GSMUA_Achr1G17070_001, GSMUA_Achr10G03100_001, GSMUA_Achr8G09200_001,
GSMUA_Achr2G04670_001, GSMUA_Achr4G26870_001, GSMUA_Achr5G01050_001, GSMUA_Achr11G14530_001, GSMUA_Achr5G11600_001, GSMUA_Achr8G29000_001, GSMUA_Achr3G07050_001, GSMUA_Achr1G23900_001, GSMUA_Achr4G32110_001, GSMUA_Achr11G04070_001, GSMUA_Achr2G22630_001, GSMUA_Achr1G18860_001, GSMUA_Achr2G03550_001, GSMUA_Achr1G06520_001, GSMUA_Achr6G09780_001, GSMUA_Achr6G35030_001, GSMUA_Achr1G10100_001, GSMUA_Achr9G03420_001, GSMUA_Achr6G28130_001, GSMUA_Achr3G10380_001, GSMUA_Achr1G05280_001, GSMUA_Achr4G10870_001, GSMUA_Achr5G01230_001, GSMUA_Achr6G10910_001, GSMUA_Achr6G27020_001,
GSMUA_Achr4G11110_001, GSMUA_AchrUn_randomG12040_001, GSMUA_Achr10G08100_001, GSMUA_Achr4G07480_001, GSMUA_Achr6G15880_001, GSMUA_Achr4G25430_001, GSMUA_Achr10G14380_001, GSMUA_Achr1G09980_001, GSMUA_Achr6G18100_001, GSMUA_Achr8G23310_001, GSMUA_Achr3G07540_001, GSMUA_Achr9G06140_001, GSMUA_Achr10G23980_001, GSMUA_Achr8G33700_001, GSMUA_Achr5G27640_001, GSMUA_Achr8G07440_001, GSMUA_Achr9G13550_001, GSMUA_Achr1G05990_001, GSMUA_Achr1G20772_001, GSMUA_Achr10G13670_001, GSMUA_Achr6G28460_001, GSMUA_AchrUn_randomG22420_001, GSMUA_AchrUn_randomG05990_001, GSMUA_Achr9G07930_001, GSMUA_Achr9G01920_001,
GSMUA_Achr3G06970_001, GSMUA_Achr5G20090_001, GSMUA_Achr6G09000_001, GSMUA_Achr10G10360_001, GSMUA_Achr8G00090_001, GSMUA_Achr10G09870_001, GSMUA_Achr1G18690_001, GSMUA_Achr4G20310_001, GSMUA_Achr1G21900_001, GSMUA_AchrUn_randomG00990_001, GSMUA_Achr5G19530_001, GSMUA_Achr2G00230_001, GSMUA_Achr8G21280_001, GSMUA_Achr4G27620_001, GSMUA_Achr9G16630_001, GSMUA_Achr10G04520_001, GSMUA_Achr11G17600_001, GSMUA_Achr3G25800_001, GSMUA_Achr2G19840_001, GSMUA_AchrUn_randomG03330_001, GSMUA_Achr6G27040_001, GSMUA_Achr9G28850_001, GSMUA_Achr4G29090_001, GSMUA_Achr4G30680_001, GSMUA_Achr4G28900_001,
GSMUA_Achr8G28750_001, GSMUA_Achr5G28712_001, GSMUA_Achr5G20720_001, GSMUA_AchrUn_randomG25950_001, GSMUA_Achr4G02490_001, GSMUA_Achr8G13870_001, GSMUA_Achr1G00010_001, GSMUA_Achr9G18520_001, GSMUA_Achr10G14500_001, GSMUA_AchrUn_randomG20210_001, GSMUA_AchrUn_randomG05390_001, GSMUA_Achr4G06060_001, GSMUA_AchrUn_randomG19680_001, GSMUA_Achr1G05220_001, GSMUA_AchrUn_randomG05230_001, GSMUA_AchrUn_randomG20780_001, GSMUA_Achr2G22930_001, GSMUA_AchrUn_randomG12030_001, GSMUA_Achr4G32210_001, GSMUA_Achr4G30540_001, GSMUA_Achr3G22570_001, GSMUA_Achr8G03090_001, GSMUA_Achr7G14580_001, GSMUA_Achr7G04510_001, GSMUA_AchrUn_randomG16100_001,
GSMUA_Achr1G26280_001, GSMUA_Achr8G08690_001, GSMUA_Achr7G15810_001, GSMUA_Achr5G03950_001, GSMUA_Achr11G24660_001, GSMUA_Achr1G00870_001, GSMUA_Achr7G01450_001, GSMUA_Achr8G15200_001, GSMUA_Achr7G20080_001, GSMUA_Achr3G29490_001, GSMUA_Achr9G00950_001, GSMUA_Achr7G04330_001, GSMUA_Achr4G33430_001, GSMUA_Achr8G02800_001, GSMUA_Achr2G05550_001, GSMUA_Achr9G28570_001, GSMUA_Achr6G19660_001, GSMUA_Achr10G10680_001, GSMUA_Achr1G22870_001, GSMUA_Achr2G04150_001, GSMUA_Achr6G29630_001, GSMUA_Achr8G05560_001, GSMUA_Achr6G04610_001, GSMUA_Achr2G06110_001, GSMUA_Achr7G03220_001,
GSMUA_Achr7G07320_001, GSMUA_Achr9G14950_001, GSMUA_Achr8G07620_001, GSMUA_Achr1G10350_001, GSMUA_Achr9G25490_001, GSMUA_Achr4G11100_001, GSMUA_Achr3G18392_001, GSMUA_Achr10G00570_001, GSMUA_Achr9G14140_001, GSMUA_Achr10G31370_001, GSMUA_Achr3G24860_001, GSMUA_Achr8G16230_001, GSMUA_Achr6G15600_001, GSMUA_Achr6G19830_001, GSMUA_Achr11G25250_001, GSMUA_Achr5G20980_001, GSMUA_Achr5G14650_001, GSMUA_AchrUn_randomG16880_001, GSMUA_Achr5G10900_001, GSMUA_AchrUn_randomG19630_001, GSMUA_Achr3G27560_001, GSMUA_Achr6G22250_001, GSMUA_Achr9G06110_001, GSMUA_Achr4G13840_001, GSMUA_Achr2G11880_001,
GSMUA_Achr10G07970_001, GSMUA_Achr9G21090_001, GSMUA_Achr1G19450_001, GSMUA_Achr9G30820_001, GSMUA_Achr5G20230_001, GSMUA_Achr6G02260_001, GSMUA_Achr5G21580_001, GSMUA_Achr8G18910_001, GSMUA_Achr3G07850_001, GSMUA_Achr7G11103_001, GSMUA_Achr3G17030_001, GSMUA_Achr4G02142_001, GSMUA_Achr1G18410_001, GSMUA_Achr7G02310_001, GSMUA_Achr7G25910_001, GSMUA_Achr6G04060_001, GSMUA_AchrUn_randomG09800_001, GSMUA_Achr1G07750_001, GSMUA_Achr1G05460_001, GSMUA_Achr1G12570_001, GSMUA_Achr1G17680_001, GSMUA_Achr10G23000_001, GSMUA_Achr4G02310_001, GSMUA_Achr5G15300_001, GSMUA_Achr7G24850_001,
GSMUA_Achr10G29940_001, GSMUA_Achr9G12430_001, GSMUA_Achr6G29520_001, GSMUA_Achr7G17310_001, GSMUA_Achr9G30230_001, GSMUA_Achr4G23020_001, GSMUA_Achr8G29240_001, GSMUA_Achr8G32160_001, GSMUA_Achr4G17000_001, GSMUA_Achr4G11270_001, GSMUA_Achr9G28200_001, GSMUA_Achr8G30530_001, GSMUA_Achr8G07160_001, GSMUA_Achr3G25940_001, GSMUA_Achr8G33890_001, GSMUA_Achr7G18790_001, GSMUA_Achr11G25970_001, GSMUA_Achr1G20590_001, GSMUA_Achr11G21540_001, GSMUA_Achr3G22760_001, GSMUA_Achr6G10030_001, GSMUA_Achr3G22860_001, GSMUA_Achr10G03930_001, GSMUA_Achr4G19800_001, GSMUA_Achr7G03130_001,
GSMUA_Achr2G18830_001, GSMUA_Achr7G01150_001, GSMUA_Achr10G22210_001, GSMUA_Achr7G23090_001, GSMUA_Achr6G25590_001, GSMUA_Achr11G24100_001, GSMUA_Achr5G23110_001, GSMUA_Achr4G29100_001, GSMUA_Achr2G04190_001, GSMUA_Achr8G06310_001, GSMUA_AchrUn_randomG14290_001, GSMUA_Achr1G06130_001, GSMUA_Achr3G13120_001, GSMUA_Achr6G32080_001, GSMUA_Achr5G23460_001, GSMUA_Achr5G07930_001, GSMUA_Achr1G04930_001, GSMUA_Achr8G01770_001, GSMUA_Achr5G15120_001, GSMUA_Achr9G15310_001, GSMUA_Achr5G05960_001, GSMUA_Achr3G13680_001, GSMUA_Achr11G17590_001, GSMUA_Achr8G05600_001, GSMUA_Achr3G20130_001,
GSMUA_Achr8G26550_001, GSMUA_Achr7G08190_001, GSMUA_Achr3G18390_001, GSMUA_Achr9G28720_001, GSMUA_Achr3G30560_001, GSMUA_Achr9G24330_001, GSMUA_Achr2G18060_001, GSMUA_Achr5G22600_001, GSMUA_Achr4G10760_001, GSMUA_Achr10G02950_001, GSMUA_AchrUn_randomG01860_001, GSMUA_Achr11G14100_001, GSMUA_Achr6G36070_001, GSMUA_Achr10G08380_001, GSMUA_Achr3G13370_001, GSMUA_Achr9G02180_001, GSMUA_Achr2G16700_001, GSMUA_Achr5G21250_001, GSMUA_Achr4G01630_001, GSMUA_Achr11G16300_001, GSMUA_Achr7G23900_001, GSMUA_Achr3G07660_001, GSMUA_Achr8G09530_001, GSMUA_Achr1G05720_001, GSMUA_AchrUn_randomG15070_001,
GSMUA_Achr1G15360_001, GSMUA_Achr6G10160_001, GSMUA_Achr7G02480_001, GSMUA_Achr9G26750_001, GSMUA_Achr1G19520_001, GSMUA_Achr5G17960_001, GSMUA_AchrUn_randomG28140_001, GSMUA_Achr9G03160_001, GSMUA_Achr8G10500_001, GSMUA_Achr2G06900_001, GSMUA_Achr11G14200_001, GSMUA_Achr3G27260_001, GSMUA_Achr6G19810_001, GSMUA_Achr7G16990_001, GSMUA_Achr8G23650_001, GSMUA_Achr3G06360_001, GSMUA_Achr8G08700_001, GSMUA_Achr1G09630_001, GSMUA_Achr11G16580_001, GSMUA_Achr6G33980_001, GSMUA_Achr4G22630_001, GSMUA_Achr1G26780_001, GSMUA_Achr3G31980_001, GSMUA_Achr1G10690_001, GSMUA_Achr7G16160_001,
GSMUA_Achr5G02840_001, GSMUA_Achr8G12920_001, GSMUA_Achr7G15250_001, GSMUA_Achr1G21970_001, GSMUA_Achr8G30520_001, GSMUA_Achr8G26330_001, GSMUA_Achr2G15080_001, GSMUA_Achr1G25530_001, GSMUA_Achr8G14810_001, GSMUA_Achr7G08100_001, GSMUA_Achr6G05630_001, GSMUA_Achr9G25800_001, GSMUA_Achr2G16580_001, GSMUA_Achr5G25760_001, GSMUA_Achr3G18900_001, GSMUA_Achr9G28770_001, GSMUA_Achr9G13120_001, GSMUA_Achr11G14162_001, GSMUA_Achr8G02750_001, GSMUA_Achr9G17720_001, GSMUA_Achr5G25520_001, GSMUA_Achr9G01850_001, GSMUA_Achr10G15250_001, GSMUA_Achr8G13880_001, GSMUA_Achr8G02600_001,
GSMUA_Achr8G06510_001, GSMUA_Achr10G23050_001, GSMUA_Achr10G17040_001, GSMUA_Achr11G13320_001, GSMUA_Achr10G22830_001, GSMUA_Achr8G06010_001, GSMUA_Achr7G14630_001, GSMUA_Achr10G24720_001, GSMUA_Achr1G19310_001, GSMUA_Achr9G17360_001, GSMUA_AchrUn_randomG28730_001, GSMUA_Achr8G08370_001, GSMUA_Achr3G08820_001, GSMUA_Achr7G10580_001, GSMUA_Achr1G16360_001, GSMUA_Achr5G13120_001, GSMUA_Achr8G01460_001, GSMUA_Achr6G26160_001, GSMUA_Achr1G01280_001, GSMUA_Achr8G33082_001, GSMUA_AchrUn_randomG16750_001, GSMUA_Achr10G05420_001, GSMUA_Achr3G30390_001, GSMUA_Achr4G28240_001, GSMUA_Achr9G14390_001,
GSMUA_AchrUn_randomG18110_001, GSMUA_Achr11G06960_001, GSMUA_Achr4G12420_001, GSMUA_Achr7G04980_001, GSMUA_Achr5G14540_001, GSMUA_Achr10G21060_001, GSMUA_Achr5G13650_001, GSMUA_Achr6G19470_001, GSMUA_Achr8G32470_001, GSMUA_Achr1G25883_001, GSMUA_Achr9G09670_001, GSMUA_Achr4G02500_001, GSMUA_Achr5G21650_001, GSMUA_AchrUn_randomG05050_001, GSMUA_Achr6G13280_001, GSMUA_Achr6G14360_001, GSMUA_Achr8G04530_001, GSMUA_Achr2G10000_001, GSMUA_Achr5G00930_001, GSMUA_Achr9G03520_001, GSMUA_Achr4G20510_001, GSMUA_Achr9G08270_001, GSMUA_Achr6G03670_001, GSMUA_Achr11G17840_001, GSMUA_Achr5G16530_001,
GSMUA_Achr3G26190_001, GSMUA_Achr5G28080_001, GSMUA_Achr10G23810_001, GSMUA_Achr6G34640_001, GSMUA_Achr4G07210_001, GSMUA_Achr5G05360_001, GSMUA_Achr3G06160_001, GSMUA_Achr4G01810_001, GSMUA_Achr2G03540_001, GSMUA_Achr4G17300_001, GSMUA_Achr4G20420_001, GSMUA_Achr1G00120_001, GSMUA_Achr3G28420_001, GSMUA_Achr5G05220_001, GSMUA_Achr5G00700_001, GSMUA_Achr4G32100_001, GSMUA_Achr6G01010_001, GSMUA_Achr8G02190_001, GSMUA_Achr4G12280_001, GSMUA_Achr9G08350_001, GSMUA_Achr7G12520_001, GSMUA_Achr10G00030_001, GSMUA_Achr8G13140_001, GSMUA_Achr9G06740_001, GSMUA_Achr4G28680_001,
GSMUA_Achr7G15800_001, GSMUA_Achr4G19960_001, GSMUA_Achr4G27320_001, GSMUA_Achr7G13300_001, GSMUA_Achr9G26240_001, GSMUA_Achr3G01850_001, GSMUA_Achr11G14580_001, GSMUA_Achr2G04110_001, GSMUA_Achr5G08420_001, GSMUA_Achr5G28750_001, GSMUA_Achr10G00110_001, GSMUA_Achr5G28980_001, GSMUA_Achr3G21920_001, GSMUA_Achr3G17210_001, GSMUA_AchrUn_randomG28150_001, GSMUA_AchrUn_randomG04390_001, GSMUA_Achr5G07390_001, GSMUA_Achr11G08840_001, GSMUA_Achr5G24900_001, GSMUA_Achr3G22740_001, GSMUA_Achr10G02880_001, GSMUA_Achr10G23520_001, GSMUA_Achr8G26720_001, GSMUA_Achr8G07040_001, GSMUA_Achr3G05440_001,
GSMUA_Achr2G22310_001, GSMUA_Achr9G16520_001, GSMUA_Achr6G00850_001, GSMUA_Achr2G00980_001, GSMUA_Achr4G32140_001, GSMUA_Achr3G11780_001, GSMUA_Achr5G04980_001, GSMUA_Achr5G14500_001, GSMUA_Achr11G06940_001, GSMUA_Achr9G28930_001, GSMUA_Achr3G19000_001, GSMUA_Achr10G31000_001, GSMUA_Achr9G23830_001, GSMUA_Achr6G16820_001, GSMUA_Achr8G21570_001, GSMUA_Achr5G20360_001, GSMUA_Achr2G08220_001, GSMUA_Achr1G18580_001, GSMUA_Achr1G23680_001, GSMUA_Achr6G19480_001, GSMUA_Achr7G05460_001, GSMUA_Achr5G13652_001, GSMUA_Achr11G20530_001, GSMUA_Achr10G26370_001, GSMUA_Achr10G03740_001,
GSMUA_Achr8G29200_001, GSMUA_Achr6G12350_001, GSMUA_Achr2G23100_001, GSMUA_Achr8G30100_001
